L-methionine biosynthesis via salvage pathway in Ogataea parapolymorpha DL-1

Class: Amino-acid biosynthesis. Proteins placed by automatic annotation (unreviewed entries).

Sub-pathway: S-methyl-5-thio-alpha-D-ribose 1-phosphate from S-methyl-5'-thioadenosine (phosphorylase route)
Step 1 of 1: S-methyl-5'-thioadenosine phosphorylase (EC 2.4.2.28). Genes: MEU1 (HPODL_03178, W1Q830)
  S-methyl-5'-thioadenosine + phosphate = 5-(methylsulfanyl)-alpha-D-ribose 1-phosphate + adenine [RHEA:11852]

Sub-pathway: L-methionine from S-methyl-5-thio-alpha-D-ribose 1-phosphate
Step 1 of 6: S-methyl-5-thioribose-1-phosphate isomerase (EC 5.3.1.23). Genes: MRI1 (HPODL_00830, W1QHA8)
  5-(methylsulfanyl)-alpha-D-ribose 1-phosphate = 5-(methylsulfanyl)-D-ribulose 1-phosphate [RHEA:19989]
Step 2 of 6: methylthioribulose 1-phosphate dehydratase (EC 4.2.1.109). Genes: MDE1 (HPODL_00704, W1QI37)
  5-(methylsulfanyl)-D-ribulose 1-phosphate = 5-methylsulfanyl-2,3-dioxopentyl phosphate + H2O [RHEA:15549]
Step 3 of 6: acireductone synthase (EC 3.1.3.77). Genes: UTR4 (HPODL_00559, W1QHN6)
  5-methylsulfanyl-2,3-dioxopentyl phosphate + H2O = 1,2-dihydroxy-5-(methylsulfanyl)pent-1-en-3-one + phosphate [RHEA:21700]
Step 5 of 6: acireductone dioxygenase (Fe(2+)-requiring) (EC 1.13.11.54); acireductone dioxygenase (Ni(2+)-requiring) (EC 1.13.11.53). Genes: ADI1 (HPODL_04453, W1QG30)
  1,2-dihydroxy-5-(methylsulfanyl)pent-1-en-3-one + O2 = 4-methylsulfanyl-2-oxobutanoate + formate + 2 H(+) [RHEA:24504]
  1,2-dihydroxy-5-(methylsulfanyl)pent-1-en-3-one + O2 = 3-(methylsulfanyl)propanoate + CO + formate + 2 H(+) [RHEA:14161]
